# Photosynthesis > calvin cycle > fructose 1,6-bisphosphate aldolase

Organism: Avicennia marina
Source: MapMan bin assignment (PLAZA 5.0)

Genes assigned to this bin (4):
- MSTRG.5422
- MSTRG.20042
- MSTRG.13562
- MSTRG.2204

Identifier: 1.2.5
Parent bin: Photosynthesis > calvin cycle
